MapMan bin: Protein homeostasis > autophagy > nucleation complexes > phosphatidylinositol 3-kinase component VPS34/PI3K
Species: Marchantia polymorpha
Database: MapMan bin assignment (PLAZA 5.0)
Identifier: 19.3.2.1
Parent bin: Protein homeostasis > autophagy > nucleation complexes

Genes assigned to this bin (1):
- Mapoly0003s0185
